# Glycerolipid metabolism - Miscanthus floridulus
KEGG pathway mflo00561
Organism: Miscanthus floridulus (Eukaryotes > Plants > Monocots > Grass family)
Projected from a reference pathway through KEGG orthologs, so not all of it need apply to this organism.
Class: Metabolism > Lipid metabolism

Triacylglycerol biosynthesis (module M00089, complete in this genome):
Step 1: sn-Glycerol 3-phosphate => 1-Acyl-sn-glycerol 3-phosphate. sn-Glycerol 3-phosphate + Acyl-CoA <=> 1-Acyl-sn-glycerol 3-phosphate + CoA (R00851, EC 2.3.1.15). Catalysed by glycerol-3-phosphate O-acyltransferase: 136491788, 136539376; glycerol-3-phosphate O-acyltransferase 3/4: 136546884, 136550231; glycerol-3-phosphate acyltransferase: 136450752, 136451817, 136456870, 136458000, 136462455, 136470813, 136470913, 136476529, 136480798, 136480840, 136481469, 136483120, 136485646, 136485841, 136504166, 136509280, 136512837, 136512912, 136512968, 136513960, 136513992, 136514020, 136514378, 136517067, 136517350, 136534470, 136535147.
Step 2: 1-Acyl-sn-glycerol 3-phosphate => Phosphatidate. Phosphatidate + CoA <=> 1-Acyl-sn-glycerol 3-phosphate + Acyl-CoA (R02241, EC 2.3.1.51). Catalysed by 1-acyl-sn-glycerol-3-phosphate acyltransferase: 136538909, 136538936; lysocardiolipin and lysophospholipid acyltransferase: 136450538, 136450630, 136513853, 136517324; lysophospholipid acyltransferase: 136467439, 136477389; lysophosphatidic acid acyltransferase / lysophosphatidylinositol acyltransferase: 136482707, 136483016; TAG lipase / steryl ester hydrolase / phospholipase A2 / LPA acyltransferase: 136450474, 136450596, 136459058.
Step 3: Phosphatidate => 1,2-Diacyl-sn-glycerol. Phosphatidate + H2O <=> 1,2-Diacyl-sn-glycerol + Orthophosphate (R02239, EC 3.1.3.4). Catalysed by phosphatidate phosphatase LPIN: 136484337, 136487045, 136487389, 136518649; diacylglycerol diphosphate phosphatase / phosphatidate phosphatase: 136450378, 136450379, 136451679, 136452751, 136456350, 136477271, 136499030, 136512197, 136513283, 136520695, 136520823, 136521747, 136521763, 136528037, 136541840.
Step 4: 1,2-Diacyl-sn-glycerol => Triacylglycerol. Triacylglycerol + CoA <=> 1,2-Diacyl-sn-glycerol + Acyl-CoA (R02251, EC 2.3.1.20). Catalysed by diacylglycerol O-acyltransferase 1: 136520730, 136523045, 136527157; diacylglycerol O-acyltransferase 2, plant: 136464266, 136464327, 136528065; diacylglycerol O-acyltransferase 3, plant: 136511977, 136512057, 136516809, 136530759; diacylglycerol/phytol O-acyltransferase: 136456044, 136546578, 136549999.

Acylglycerol degradation (module M00098, complete in this genome):
Step 1: Triacylglycerol => 1,2-Diacyl-sn-glycerol. Triacylglycerol + H2O <=> 1,2-Diacyl-sn-glycerol + Fatty acid (R02250, EC 3.1.1.3). Catalysed by TAG lipase / steryl ester hydrolase / phospholipase A2 / LPA acyltransferase: 136450474, 136450596, 136459058.
Step 2: 1,2-Diacyl-sn-glycerol => 1-Acylglycerol. 1,2-Diacyl-sn-glycerol + H2O <=> 1-Acylglycerol + Fatty acid (R02687, EC 3.1.1.3). Catalysed by TAG lipase / steryl ester hydrolase / phospholipase A2 / LPA acyltransferase: 136450474, 136450596, 136459058.
Step 3: 1-Acylglycerol => Glycerol. 1-Acylglycerol + H2O <=> Glycerol + Fatty acid (R01351, EC 3.1.1.23). Catalysed by acylglycerol lipase: 136453511, 136453513, 136455313, 136455314, 136457305, 136519603, 136546172, 136550287, 136550290, 136552388.

Sulfoquinovosyldiacylglycerol (SQDG) biosynthesis, glucose-1P => SQDG (module M01048, complete in this genome):
Step 1: D-Glucose 1-phosphate => UDP-glucose. UTP + D-Glucose 1-phosphate <=> Diphosphate + UDP-glucose (R00289, EC 2.7.7.9). Catalysed by UTP---glucose-1-phosphate uridylyltransferase: 136511913, 136513882, 136514991.
Step 2: UDP-glucose => UDP-6-sulfoquinovose. UDP-glucose + Sulfite <=> UDP-6-sulfoquinovose + H2O (R05775, EC 3.13.1.1). Catalysed by UDP-sulfoquinovose synthase: 136473003, 136473080, 136512953.
Step 3: UDP-6-sulfoquinovose + 1,2-Diacyl-sn-glycerol => Sulfoquinovosyldiacylglycerol. UDP-6-sulfoquinovose + 1,2-Diacyl-sn-glycerol <=> Sulfoquinovosyldiacylglycerol + UDP (R06867). Catalysed by sulfoquinovosyltransferase: 136456653, 136532326.

Further reactions:
  sn-Glycerol 3-phosphate => Glycerol. sn-Glycerol 3-phosphate + H2O <=> Glycerol + Orthophosphate (R00841, EC 3.1.3.21). Catalysed by (DL)-glycerol-3-phosphatase: 136471797, 136476260, 136476314.
  Glycerol => sn-Glycerol 3-phosphate. ATP + Glycerol <=> ADP + sn-Glycerol 3-phosphate (R00847, EC 2.7.1.30). Catalysed by glycerol kinase: 136493855, 136493878, 136496423.
  1,2-Diacyl-sn-glycerol => Phosphatidate. ATP + 1,2-Diacyl-sn-glycerol <=> ADP + Phosphatidate (R02240, EC 2.7.1.107). Catalysed by diacylglycerol kinase (ATP): 136450632, 136453190, 136459131, 136459162, 136476310, 136478224, 136478239, 136491546, 136492414, 136497651, 136500502, 136501820, 136504887, 136504907, 136506790, 136532722, 136539526, 136539609, 136541977.
  1,2-Diacyl-3-beta-D-galactosyl-sn-glycerol => Digalactosyl-diacylglycerol. 1,2-Diacyl-3-beta-D-galactosyl-sn-glycerol + UDP-alpha-D-galactose <=> Digalactosyl-diacylglycerol + UDP (R04469, EC 2.4.1.241). Catalysed by digalactosyldiacylglycerol synthase: 136483277, 136486329, 136486395, 136497112, 136533868, 136535506, 136540880.
  Digalactosyl-diacylglycerol => 1,2-Diacyl-3-beta-D-galactosyl-sn-glycerol. Digalactosyl-diacylglycerol + H2O <=> 1,2-Diacyl-3-beta-D-galactosyl-sn-glycerol + D-Galactose (R04470, EC 3.2.1.22). Catalysed by alpha-galactosidase: 136485495, 136524391, 136530463, 136541703, 136541801, 136543920, 136550583, 136551462, 136551539, 136551541, 136551543, 136552915.
  1,2-Diacyl-3-beta-D-galactosyl-sn-glycerol => 1,2-Diacyl-3-O-[beta-D-galactosyl-(1->6)-beta-D-galactosyl]-sn-glycerol. 2 1,2-Diacyl-3-beta-D-galactosyl-sn-glycerol <=> 1,2-Diacyl-3-O-[beta-D-galactosyl-(1->6)-beta-D-galactosyl]-sn-glycerol + 1,2-Diacyl-sn-glycerol (R04472, EC 2.4.1.184). Catalysed by galactolipid galactosyltransferase: 136483951, 136484229, 136484344, 136536997.
  1,2-Diacyl-sn-glycerol => 1,2-Diacyl-3-beta-D-galactosyl-sn-glycerol. UDP-alpha-D-galactose + 1,2-Diacyl-sn-glycerol <=> UDP + 1,2-Diacyl-3-beta-D-galactosyl-sn-glycerol (R02691, EC 2.4.1.46). Catalysed by 1,2-diacylglycerol 3-beta-galactosyltransferase: 136467927, 136472704, 136472816, 136475112, 136501610, 136541962.
  1,2-Diacyl-sn-glycerol => Triacylglycerol. Phospholipid + 1,2-Diacyl-sn-glycerol <=> Lysophospholipid + Triacylglycerol (R05333, EC 2.3.1.158). Catalysed by phospholipid:diacylglycerol acyltransferase: 136541993.
  D-Glyceraldehyde <=> D-Glycerate. D-Glyceraldehyde + NAD+ + H2O <=> D-Glycerate + NADH + H+ (R01752, EC 1.2.1.3). Catalysed by aldehyde dehydrogenase (NAD+): 136474464, 136474487, 136481633, 136481640, 136486456, 136492220, 136497237, 136497409, 136508151, 136520222, 136527174, 136547525, 136547571; aldehyde dehydrogenase family 7 member A1: 136535291, 136541987, 136549888.
  D-Glycerate => 3-Phospho-D-glycerate. ATP + D-Glycerate <=> ADP + 3-Phospho-D-glycerate (R01514, EC 2.7.1.31). Catalysed by D-glycerate 3-kinase: 136452726, 136458726, 136506716, 136512555, 136513568.
  Glycerol <=> D-Glyceraldehyde. Glycerol + NADP+ <=> D-Glyceraldehyde + NADPH + H+ (R01041, EC 1.1.1.2). Catalysed by alcohol dehydrogenase (NADP+): 136450731, 136450732, 136453538, 136456831, 136456832, 136459415, 136513434, 136513435, 136513437, 136514356, 136514358, 136517937.

Modules complete in this genome:
  Acylglycerol degradation (M00098)
  Triacylglycerol biosynthesis (M00089)
  Sulfoquinovosyldiacylglycerol (SQDG) biosynthesis, glucose-1P => SQDG (M01048)
